Organism: Zea mays
Source: MaizeCyc Gramene table (computationally predicted pathway/genome database)

Reactions in order:
1. α,α-trehalose + H2O => β-D-glucopyranose + α-D-glucopyranose (EC 3.2.1.28; location: periplasm (sensu Gram-negative Bacteria), cytosol)
   enzyme: alpha,alpha-trehalase, encoded by GBWI-77094
   enzyme: Alpha,alpha-trehalose-phosphate synthase (UDP-forming), encoded by GBWI-84076
2. D-glucopyranose + ATP => D-glucopyranose 6-phosphate + ADP + H+ (EC 2.7.1.1, 2.7.1.2)
   enzyme: Hexokinase, encoded by GBWI-63110, GBWI-63868, GBWI-75216, GBWI-76386, GBWI-76310, GBWI-56978
   enzyme: Glucokinase, encoded by GBWI-56135

Genes (9): GBWI-77094, GBWI-84076, GBWI-63110, GBWI-63868, GBWI-56135, GBWI-75216, GBWI-76386, GBWI-76310, GBWI-56978

This is the pathway trehalose degradation II (trehalase)

Identifier: PWY0-1182
Pathway class: Trehalose Degradation
Linked pathways: α,α-trehalose -> trehalose biosynthesis I; β-D-glucose 6-phosphate -> glycolysis I
Evidence in the reference record: experimental

Summary (from the reference record of this pathway):
General information: Until recently, the existence of α,α-trehalose (a disaccharide widespread among microorganisms and invertebrates and involved in stress protection, particularly with regard to desiccation, freezing, and heat stress), in vascular plants was under debate. However, trehalose has since been shown to be present in Arabidopsis [PMID 11161063, 11520870]. Trehalase, the enzyme activity that hydrolyses α,α-trehalose, is present in all organs of higher plants, with the highest activities in flowers. In Arabidopsis, trehalase activity is present in multiple tissues and it is particularly high in flowers [PMID 11161063]. In Arabidopsis, the formation of Clubroot, a disease characterized by stunted growth and by gall formation in the root system of infected plants, resulted in a strong increase in trehalase activity in the roots (including the hypocotyls) [PMID 12118885].
